Organism: Tellurirhabdus rosea U15T, genome GCF_026278345.1 (Bacteroidota); 1 of 46 orthologous groups of one pathway present.

- Csa3, CRISPR-associated protein Csa3, CARF domain (COG3415): ORG26_RS15780 (WP_266363410.1, 141 aa)
Not found in this genome: Cas3 (COG1203), Csm5 (COG1332), Cmr4 (COG1336), Csm3 (COG1337), Cas2 (COG1343), Cas10 (COG1353), Cmr1 (COG1367), Csm2 (COG1421), Cas4 (COG1468), Csx1 (COG1517), Cas1 (COG1518), Csm4 (COG1567), Cas6 (COG1583), Cmr6 (COG1604), Cas5 (COG1688), Cmr3 (COG1769), Cas7 (COG1857), Cas3 (COG2254), Cmr5 (COG3337), Cas9 (COG3513), Cas7 (COG3649), Csm6 (COG4006), Cas4 (COG4343), Cas6a (COG5551), Cas10d (COG5930), Cas12a (COG5931), Cas3f (COG5932), Cas5f (COG5933), Cas6e (COG5934), Cas6f (COG5935), Cas7f (COG5936), Cas8a4 (COG5937), Cas8b1 (COG5938), Cas8b2 (COG5939), Cas8b3 (COG5940), Cas8c (COG5941), Cas8e (COG5942), Cas8f (COG5943), Cas8g1 (COG5944), Csb1gr7 (COG5945), Csb5gr5 (COG5946), Csc1gr5 (COG5947), Csc2gr7 (COG5948), Cse2gr11 (COG5949), Csx10gr5 (COG5950)

Pathway or system: CRISPR-Cas system.
